MapMan bin: Chromatin organisation > post-translational histone modification > histone lysine methylation > JmjC group histone demethylase activities > histone demethylase (PKDM9)
Species: Beta vulgaris
Database: MapMan bin assignment (PLAZA 5.0)
Identifier: 12.3.3.8.6
Parent bin: Chromatin organisation > post-translational histone modification > histone lysine methylation > JmjC group histone demethylase activities

Genes assigned to this bin (2):
- EL10Ac6g14200
- EL10Ac7g18056
